A KEGG organism pathway
Organism: Fusobacterium ulcerans (Prokaryotes > Bacteria > Fusobacteriota > Fusobacterium)
Genes are placed on KEGG's reference pathway by orthology. The organism may not use every step.

[Reactions]
- Malonyl-CoA + Acyl-carrier protein => Malonyl-[acyl-carrier protein]. Malonyl-CoA + Acyl-carrier protein <=> CoA + Malonyl-[acyl-carrier protein] (R01626, EC 2.3.1.39). Catalysed by [acyl-carrier-protein] S-malonyltransferase: fabD (C4N20_08735).
- Apo-[acyl-carrier protein] => Acyl-carrier protein. CoA + Apo-[acyl-carrier protein] <=> Adenosine 3',5'-bisphosphate + Acyl-carrier protein (R01625, EC 2.7.8.7). Catalysed by holo-[acyl-carrier protein] synthase: acpS (C4N20_09010).

[Other genes on the map]
- acpP (C4N20_08740): acyl carrier protein [K02078]

Name of this pathway: Mycolic acid biosynthesis - Fusobacterium ulcerans
KEGG pathway ful00074
Class: Metabolism > Lipid metabolism
